Organism: Oleomonas cavernae. Proteins placed by automatic annotation (unreviewed entries).

Sub-pathway: sirohydrochlorin from precorrin-2
Step 1 of 1: precorrin-2 dehydrogenase (EC 1.3.1.76). Genes: D3874_02205 (A0A418WU29)
  precorrin-2 + NAD(+) = sirohydrochlorin + NADH + 2 H(+) [RHEA:15613]

Not placed at a step:
Other members. Genes: cobA (D3874_26245, A0A418VU01), cobA (D3874_05780, A0A418W991)

Pathway: siroheme biosynthesis (porphyrin-containing compound metabolism) in Oleomonas cavernae.
